Glycogen biosynthesis in Methylobacterium currus

Class: Glycan biosynthesis. Proteins placed by automatic annotation (unreviewed entries).

Member: starch synthase (EC 2.4.1.21). Genes: glgA (DA075_03750, A0A2R4WF29)
  [(1->4)-alpha-D-glucosyl](n) + ADP-alpha-D-glucose = [(1->4)-alpha-D-glucosyl](n+1) + ADP + H(+) [RHEA:18189]
Other members. Genes: glgB (DA075_21515, A0A2R4WTZ8)
